Vesicle trafficking > Golgi-ER retrograde trafficking > Coat protein I (COPI) coatomer machinery > coat protein complex > cargo adaptor F-subcomplex > subunit beta
Tarenaya hassleriana, MapMan bin assignment (PLAZA 5.0)

Identifier: 22.2.1.1.4.1
Parent bin: Vesicle trafficking > Golgi-ER retrograde trafficking > Coat protein I (COPI) coatomer machinery > coat protein complex > cargo adaptor F-subcomplex

Genes assigned to this bin (3):
- THA.LOC104825369
- THA.LOC104811761
- THA.LOC104813500
